# Porphyrin metabolism - Streptomyces incarnatus
KEGG pathway sinn00860
Organism: Streptomyces incarnatus (Prokaryotes > Bacteria > Actinomycetota > Streptomyces)
Derived from the reference map by orthology, which does not show that the pathway is active here.
Class: Metabolism > Metabolism of cofactors and vitamins

[Cobalamin biosynthesis, cobyrinate a,c-diamide => cobalamin (module M00122, complete in this genome)]
(1) Cob(II)yrinate a,c diamide => Adenosyl cobyrinate a,c diamide. 2 ATP + 2 Cob(II)yrinate a,c diamide + [Reduced NADPH---hemoprotein reductase] <=> 2 Triphosphate + 2 Adenosyl cobyrinate a,c diamide + [Oxidized NADPH---hemoprotein reductase] (R12184, EC 2.5.1.17). Catalysed by cob(I)alamin adenosyltransferase: ABB07_12250; cob(I)alamin adenosyltransferase: ABB07_29250.
(2) Adenosyl cobyrinate a,c diamide => Adenosyl cobyrinate hexaamide. Adenosyl cobyrinate a,c diamide + 4 L-Glutamine + 4 ATP + 4 H2O <=> Adenosyl cobyrinate hexaamide + 4 L-Glutamate + 4 Orthophosphate + 4 ADP (R05225, EC 6.3.5.10). Catalysed by adenosylcobyric acid synthase: ABB07_29265.
(3) Adenosyl cobyrinate hexaamide => Adenosyl cobinamide. ATP + Adenosyl cobyrinate hexaamide + (R)-1-Aminopropan-2-ol <=> ADP + Orthophosphate + Adenosyl cobinamide (R07302, EC 6.3.1.10). Catalysed by adenosylcobinamide-phosphate synthase: ABB07_29270.
(4) Adenosyl cobinamide => Adenosyl cobinamide phosphate. Adenosyl cobinamide + ATP <=> Adenosyl cobinamide phosphate + ADP (R05221, EC 2.7.1.156). Catalysed by adenosylcobinamide kinase / adenosylcobinamide-phosphate guanylyltransferase: ABB07_27495. Alternatively: Adenosyl cobinamide + GTP <=> Adenosyl cobinamide phosphate + GDP (R06558, EC 2.7.1.156). Catalysed by adenosylcobinamide kinase / adenosylcobinamide-phosphate guanylyltransferase: ABB07_27495.
- Alternative to steps 3-4: Adenosyl cobyrinate hexaamide => Adenosyl cobinamide phosphate. Adenosyl cobyrinate hexaamide + D-1-Aminopropan-2-ol O-phosphate + ATP <=> Adenosyl cobinamide phosphate + ADP + Orthophosphate (R06529, EC 6.3.1.10). Catalysed by adenosylcobinamide-phosphate synthase: ABB07_29270.
(5) Adenosyl cobinamide phosphate => Adenosine-GDP-cobinamide. Adenosyl cobinamide phosphate + GTP <=> Adenosine-GDP-cobinamide + Diphosphate (R05222, EC 2.7.7.62). Catalysed by adenosylcobinamide kinase / adenosylcobinamide-phosphate guanylyltransferase: ABB07_27495.
(6) New starting compound: Dimethylbenzimidazole => N1-(5-Phospho-alpha-D-ribosyl)-5,6-dimethylbenzimidazole. Nicotinate D-ribonucleotide + Dimethylbenzimidazole <=> Nicotinate + N1-(5-Phospho-alpha-D-ribosyl)-5,6-dimethylbenzimidazole + H+ (R04148, EC 2.4.2.21). Catalysed by nicotinate-nucleotide--dimethylbenzimidazole phosphoribosyltransferase: ABB07_27485, ABB07_30970.
(7) N1-(5-Phospho-alpha-D-ribosyl)-5,6-dimethylbenzimidazole => alpha-Ribazole. N1-(5-Phospho-alpha-D-ribosyl)-5,6-dimethylbenzimidazole + H2O <=> alpha-Ribazole + Orthophosphate (R04594, EC 3.1.3.73). Catalysed by ribonuclease H / adenosylcobalamin/alpha-ribazole phosphatase: ABB07_26870.
(8) Adenosine-GDP-cobinamide + alpha-Ribazole => Cobamide coenzyme. Cobamide coenzyme + GMP <=> Adenosine-GDP-cobinamide + alpha-Ribazole (R05223, EC 2.7.8.26). Catalysed by adenosylcobinamide-GDP ribazoletransferase: ABB07_27465.

[Heme biosynthesis, bacteria, glutamyl-tRNA => coproporphyrin III => heme (module M00926, complete in this genome)]
(1) L-Glutamyl-tRNA(Glu) => (S)-4-Amino-5-oxopentanoate. L-Glutamyl-tRNA(Glu) + NADPH + H+ <=> (S)-4-Amino-5-oxopentanoate + tRNA(Glu) + NADP+ (R04109, EC 1.2.1.70). Catalysed by glutamyl-tRNA reductase: ABB07_16760.
(2) (S)-4-Amino-5-oxopentanoate => 5-Aminolevulinate. 5-Aminolevulinate <=> (S)-4-Amino-5-oxopentanoate (R02272, EC 5.4.3.8). Catalysed by glutamate-1-semialdehyde 2,1-aminomutase: ABB07_16410, ABB07_35470.
(3) 5-Aminolevulinate => Porphobilinogen. 2 5-Aminolevulinate <=> Porphobilinogen + 2 H2O (R00036, EC 4.2.1.24). Catalysed by porphobilinogen synthase: ABB07_16735.
(4) Porphobilinogen => Hydroxymethylbilane. 4 Porphobilinogen + H2O <=> Hydroxymethylbilane + 4 Ammonia (R00084, EC 2.5.1.61). Catalysed by hydroxymethylbilane synthase: ABB07_16755, ABB07_35230.
(5) Hydroxymethylbilane => Uroporphyrinogen III. Hydroxymethylbilane <=> Uroporphyrinogen III + H2O (R03165, EC 4.2.1.75). Catalysed by uroporphyrinogen-III synthase: ABB07_23125; uroporphyrinogen III methyltransferase / synthase: ABB07_16750.
(6) Uroporphyrinogen III => Coproporphyrinogen III. Uroporphyrinogen III <=> Coproporphyrinogen III + 4 CO2 (R03197, EC 4.1.1.37). Catalysed by uroporphyrinogen decarboxylase: ABB07_08280.
(7) Coproporphyrinogen III => Coproporphyrin III. Coproporphyrinogen III + 3 Oxygen <=> Coproporphyrin III + 3 Hydrogen peroxide (R04178, EC 1.3.3.15). Catalysed by protoporphyrinogen/coproporphyrinogen III oxidase: ABB07_08255.
(8) Coproporphyrin III => Fe-coproporphyrin III. Fe-coproporphyrin III + 2 H+ <=> Coproporphyrin III + Fe2+ (R11329, EC 4.99.1.9). Catalysed by protoporphyrin/coproporphyrin ferrochelatase: ABB07_09460.
(9) Fe-coproporphyrin III => Heme. Fe-coproporphyrin III + 2 Hydrogen peroxide <=> Heme + 2 CO2 + 4 H2O (R11522, EC 1.3.98.5). Catalysed by hydrogen peroxide-dependent heme synthase: ABB07_08250.

[Siroheme biosynthesis, glutamyl-tRNA => siroheme (module M00846, complete in this genome)]
(1) L-Glutamyl-tRNA(Glu) => (S)-4-Amino-5-oxopentanoate. Reaction R04109 (ABB07_16760), as in step 1 of module M00926.
(2) (S)-4-Amino-5-oxopentanoate => 5-Aminolevulinate. Reaction R02272 (ABB07_16410, ABB07_35470), as in step 2 of module M00926.
(3) 5-Aminolevulinate => Porphobilinogen. Reaction R00036 (ABB07_16735), as in step 3 of module M00926.
(4) Porphobilinogen => Hydroxymethylbilane. Reaction R00084 (ABB07_16755, ABB07_35230), as in step 4 of module M00926.
(5) Hydroxymethylbilane => Uroporphyrinogen III. Reaction R03165 (ABB07_23125, ABB07_16750), as in step 5 of module M00926.
(6) Uroporphyrinogen III => Precorrin 2. 2 S-Adenosyl-L-methionine + Uroporphyrinogen III <=> 2 S-Adenosyl-L-homocysteine + Precorrin 2 (R03194, EC 2.1.1.107). Catalysed by uroporphyrin-III C-methyltransferase / precorrin-2 dehydrogenase / sirohydrochlorin ferrochelatase: ABB07_30975; uroporphyrinogen III methyltransferase / synthase: ABB07_16750.
(7) Precorrin 2 => Sirohydrochlorin. Precorrin 2 + NAD+ <=> Sirohydrochlorin + NADH + H+ (R03947, EC 1.3.1.76). Catalysed by uroporphyrin-III C-methyltransferase / precorrin-2 dehydrogenase / sirohydrochlorin ferrochelatase: ABB07_30975.
(8) Sirohydrochlorin => Siroheme. Siroheme + 2 H+ <=> Fe2+ + Sirohydrochlorin (R02864, EC 4.99.1.4). Catalysed by uroporphyrin-III C-methyltransferase / precorrin-2 dehydrogenase / sirohydrochlorin ferrochelatase: ABB07_30975.

[Cobalamin biosynthesis, anaerobic, uroporphyrinogen III => sirohydrochlorin => cobyrinate a,c-diamide (module M00924, partly present)]
(1) Uroporphyrinogen III => Precorrin 2. Reaction R03194 (ABB07_30975, ABB07_16750), as in step 6 of module M00846.
(2) Precorrin 2 => Sirohydrochlorin. Reaction R03947 (ABB07_30975), as in step 7 of module M00846.
(3) Sirohydrochlorin => Cobalt-sirohydrochlorin. Sirohydrochlorin + Cobalt ion <=> Cobalt-sirohydrochlorin + 2 H+ (R05807, EC 4.99.1.3). Catalysed by sirohydrochlorin cobaltochelatase: ABB07_29210.
(4) Cobalt-sirohydrochlorin => Cobalt-factor III. Cobalt-sirohydrochlorin + S-Adenosyl-L-methionine <=> Cobalt-factor III + S-Adenosyl-L-homocysteine (R05808, EC 2.1.1.151). Catalysed by precorrin-2/cobalt-factor-2 C20-methyltransferase: ABB07_29240.
(5) Cobalt-factor III => Cobalt-precorrin 4. S-Adenosyl-L-methionine + Cobalt-factor III + Reduced acceptor <=> S-Adenosyl-L-homocysteine + Cobalt-precorrin 4 + Acceptor (R11580, EC 2.1.1.272). Catalysed by cobalt-precorrin 5A hydrolase / cobalt-factor III methyltransferase / precorrin-3B C17-methyltransferase: ABB07_29220.
(6) Cobalt-precorrin 4 => Cobalt-precorrin 5A. Cobalt-precorrin 4 + S-Adenosyl-L-methionine <=> Cobalt-precorrin 5A + S-Adenosyl-L-homocysteine (R05810, EC 2.1.1.271). Catalysed by precorrin-4/cobalt-precorrin-4 C11-methyltransferase: ABB07_29230.
(7) Cobalt-precorrin 5A => Cobalt-precorrin 5B. Cobalt-precorrin 5A + H2O <=> Cobalt-precorrin 5B + Acetaldehyde (R07772, EC 3.7.1.12). Catalysed by cobalt-precorrin 5A hydrolase / cobalt-factor III methyltransferase / precorrin-3B C17-methyltransferase: ABB07_29220.
(8) Cobalt-precorrin 5B => Cobalt-precorrin 6. Reaction R07773. No gene is listed for this step.
(9) Cobalt-precorrin 6 => Cobalt-dihydro-precorrin 6. Cobalt-precorrin 6 + NADH + H+ <=> Cobalt-dihydro-precorrin 6 + NAD+ (R05812, EC 1.3.1.106). Catalysed by precorrin-6A/cobalt-precorrin-6A reductase: ABB07_04695.
(10) Cobalt-dihydro-precorrin 6 => Cobalt-precorrin 7. Cobalt-dihydro-precorrin 6 + S-Adenosyl-L-methionine <=> Cobalt-precorrin 7 + S-Adenosyl-L-homocysteine + CO2 (R07774, EC 2.1.1.196). Catalysed by precorrin-6B C5,15-methyltransferase / cobalt-precorrin-6B C5,C15-methyltransferase: ABB07_29225, ABB07_30965.
(11) Cobalt-precorrin 7 => Cobalt-precorrin 8. Cobalt-precorrin 7 + S-Adenosyl-L-methionine <=> Cobalt-precorrin 8 + S-Adenosyl-L-homocysteine (R07775, EC 2.1.1.289). Catalysed by precorrin-6B C5,15-methyltransferase / cobalt-precorrin-6B C5,C15-methyltransferase: ABB07_29225, ABB07_30965.
(12) Cobalt-precorrin 8 <=> Cobyrinate (R05814, EC 5.4.99.60). Catalysed by precorrin-8X/cobalt-precorrin-8 methylmutase: ABB07_29215.
(13) Cobyrinate => Cob(II)yrinate a,c diamide. Cobyrinate + 2 L-Glutamine + 2 ATP + 2 H2O <=> Cob(II)yrinate a,c diamide + 2 L-Glutamate + 2 ADP + 2 Orthophosphate (R05815, EC 6.3.5.11). Catalysed by cobyrinic acid a,c-diamide synthase: ABB07_29245.

[Cobalamin biosynthesis, aerobic, uroporphyrinogen III => precorrin 2 => cobyrinate a,c-diamide (module M00925, partly present)]
(1) Uroporphyrinogen III => Precorrin 2. Reaction R03194 (ABB07_30975, ABB07_16750), as in step 6 of module M00846.
(2) Precorrin 2 => Precorrin 3A. S-Adenosyl-L-methionine + Precorrin 2 <=> S-Adenosyl-L-homocysteine + Precorrin 3A + H+ (R03948, EC 2.1.1.130). Catalysed by precorrin-2/cobalt-factor-2 C20-methyltransferase: ABB07_29240.
(3) Precorrin 3A => Precorrin 3B. Reaction R05217. No gene is listed for this step.
(4) Precorrin 3B => Precorrin 4. S-Adenosyl-L-methionine + Precorrin 3B <=> S-Adenosyl-L-homocysteine + Precorrin 4 (R05180, EC 2.1.1.131). Catalysed by cobalt-precorrin 5A hydrolase / cobalt-factor III methyltransferase / precorrin-3B C17-methyltransferase: ABB07_29220.
(5) Precorrin 4 => Precorrin 5. S-Adenosyl-L-methionine + Precorrin 4 <=> S-Adenosyl-L-homocysteine + Precorrin 5 (R05181, EC 2.1.1.133). Catalysed by precorrin-4/cobalt-precorrin-4 C11-methyltransferase: ABB07_29230.
(6) Precorrin 5 => Precorrin 6X. Precorrin 6X + Acetate + S-Adenosyl-L-homocysteine <=> Precorrin 5 + S-Adenosyl-L-methionine + H2O (R05219, EC 2.1.1.152). Catalysed by precorrin-6A synthase: ABB07_04685.
(7) Precorrin 6X => Precorrin 6Y. Precorrin 6Y + NADP+ <=> Precorrin 6X + NADPH + H+ (R05150, EC 1.3.1.54). Catalysed by precorrin-6A/cobalt-precorrin-6A reductase: ABB07_04695.
(8) Precorrin 6Y => Precorrin 8X. 2 S-Adenosyl-L-methionine + Precorrin 6Y <=> 2 S-Adenosyl-L-homocysteine + Precorrin 8X + CO2 (R05149, EC 2.1.1.132). Catalysed by precorrin-6B C5,15-methyltransferase / cobalt-precorrin-6B C5,C15-methyltransferase: ABB07_29225, ABB07_30965.
(9) Precorrin 8X <=> Hydrogenobyrinate (R05177, EC 5.4.99.61). Catalysed by precorrin-8X/cobalt-precorrin-8 methylmutase: ABB07_29215.
(10) Hydrogenobyrinate => Hydrogenobyrinate a,c diamide. Hydrogenobyrinate + 2 L-Glutamine + 2 ATP + 2 H2O <=> Hydrogenobyrinate a,c diamide + 2 Orthophosphate + 2 L-Glutamate + 2 ADP (R05224, EC 6.3.5.9). Catalysed by cobyrinic acid a,c-diamide synthase: ABB07_29245.
(11) Hydrogenobyrinate a,c diamide => Cob(II)yrinate a,c diamide. Hydrogenobyrinate a,c diamide + Cobalt ion + ATP + H2O <=> Cob(II)yrinate a,c diamide + Orthophosphate + ADP + H+ (R05227, EC 6.6.1.2). Catalysed by cobaltochelatase CobN: cobN (ABB07_29260).

[Heme biosynthesis, plants and bacteria, glutamate => heme (module M00121, partly present)]
(1) L-Glutamate => L-Glutamyl-tRNA(Glu). tRNA(Glu) + L-Glutamate + ATP <=> L-Glutamyl-tRNA(Glu) + Diphosphate + AMP (R05578, EC 6.1.1.17). Catalysed by glutamyl-tRNA synthetase: ABB07_11315.
(2) L-Glutamyl-tRNA(Glu) => (S)-4-Amino-5-oxopentanoate. Reaction R04109 (ABB07_16760), as in step 1 of module M00926.
(3) (S)-4-Amino-5-oxopentanoate => 5-Aminolevulinate. Reaction R02272 (ABB07_16410, ABB07_35470), as in step 2 of module M00926.
(4) 5-Aminolevulinate => Porphobilinogen. Reaction R00036 (ABB07_16735), as in step 3 of module M00926.
(5) Porphobilinogen => Hydroxymethylbilane. Reaction R00084 (ABB07_16755, ABB07_35230), as in step 4 of module M00926.
(6) Hydroxymethylbilane => Uroporphyrinogen III. Reaction R03165 (ABB07_23125, ABB07_16750), as in step 5 of module M00926.
(7) Uroporphyrinogen III => Coproporphyrinogen III. Reaction R03197 (ABB07_08280), as in step 6 of module M00926.
(8) Coproporphyrinogen III => Protoporphyrinogen IX. Reaction R03220 or R06895. No gene is listed for this step.
(9) Protoporphyrinogen IX => Protoporphyrin. Protoporphyrinogen IX + 3 Oxygen <=> Protoporphyrin + 3 Hydrogen peroxide (R03222, EC 1.3.3.4). Catalysed by protoporphyrinogen/coproporphyrinogen III oxidase: ABB07_08255.
(10) Protoporphyrin => Heme. Protoporphyrin + Fe2+ <=> Heme + 2 H+ (R00310, EC 4.98.1.1). Catalysed by protoporphyrin/coproporphyrin ferrochelatase: ABB07_09460.

[Further reactions]
- Cob(I)yrinate a,c diamide => Adenosyl cobyrinate a,c diamide. Cob(I)yrinate a,c diamide + ATP <=> Adenosyl cobyrinate a,c diamide + Triphosphate (R05220, EC 2.5.1.17). Catalysed by cob(I)alamin adenosyltransferase: ABB07_12250; cob(I)alamin adenosyltransferase: ABB07_29250.
- Uroporphyrinogen I => Coproporphyrinogen I. Uroporphyrinogen I <=> Coproporphyrinogen I + 4 CO2 (R04972, EC 4.1.1.37). Catalysed by uroporphyrinogen decarboxylase: ABB07_08280.
- Protoporphyrin => Magnesium protoporphyrin. ATP + Protoporphyrin + Magnesium cation + H2O <=> ADP + Orthophosphate + Magnesium protoporphyrin + 2 H+ (R03877, EC 6.6.1.1). Catalysed by magnesium chelatase subunit D: ABB07_29255.
- Fe2+ => Fe3+. Oxygen + 4 Fe2+ + 4 H+ <=> 4 Fe3+ + 2 H2O (R00078, EC 1.16.3.1). Catalysed by bacterioferritin: ABB07_27775.
- Biliverdin => Bilirubin. Bilirubin + Oxidised coenzyme F420-(gamma-Glu)n <=> Biliverdin + Reduced coenzyme F420-(gamma-Glu)n (R12481, EC 1.3.98.-). Catalysed by F420H(2)-dependent biliverdin reductase: ABB07_17980.
- Heme => Heme O. Heme + H2O + trans,trans-Farnesyl diphosphate <=> Heme O + Diphosphate (R07411, EC 2.5.1.141). Catalysed by heme o synthase: ABB07_28840.
- Heme O => Heme A. Heme O + H2O + 2 Acceptor <=> Heme A + 2 Reduced acceptor (R07412, EC 1.17.99.9). Catalysed by heme a synthase: ABB07_28860.
- Heme => Biliverdin + Fe2+. Heme + 6 Reduced ferredoxin + 3 Oxygen + 6 H+ <=> Biliverdin + Fe2+ + CO + 6 Oxidized ferredoxin + 3 H2O (R11579, EC 1.14.15.20). Catalysed by heme oxygenase (biliverdin-producing, ferredoxin): ABB07_26990.
- Cob(I)alamin => Cobamide coenzyme. ATP + Cob(I)alamin <=> Triphosphate + Cobamide coenzyme (R01492, EC 2.5.1.17). Catalysed by cob(I)alamin adenosyltransferase: ABB07_12250; cob(I)alamin adenosyltransferase: ABB07_29250.
- Cobinamide => Adenosyl cobinamide. ATP + Cobinamide <=> Triphosphate + Adenosyl cobinamide (R07268, EC 2.5.1.17). Catalysed by cob(I)alamin adenosyltransferase: ABB07_12250; cob(I)alamin adenosyltransferase: ABB07_29250.

[Modules complete in this genome]
- Cobalamin biosynthesis, cobyrinate a,c-diamide => cobalamin (M00122)
- Siroheme biosynthesis, glutamyl-tRNA => siroheme (M00846)
- Heme biosynthesis, bacteria, glutamyl-tRNA => coproporphyrin III => heme (M00926)
